MapMan bin: Protein modification > phosphorylation > TKL protein kinase superfamily > protein kinase (LRR-XIV)
Species: Triticum turgidum
Database: MapMan bin assignment (PLAZA 5.0)
Identifier: 18.4.1.14
Parent bin: Protein modification > phosphorylation > TKL protein kinase superfamily

Genes assigned to this bin (5):
TRITD4Av1G189030 TRITD2Av1G139850 TRITD5Bv1G205720 TRITD2Bv1G120730 TRITD5Av1G209240
